# Cell wall > pectin > rhamnogalacturonan I > modification and degradation > alpha-L-arabinofuranosidase activities > bifunctional BXL-type alpha-L-arabinofuranosidase and beta-D-xylosidase

Organism: Arabidopsis thaliana
Source: MapMan bin assignment (Mercator4 X4, Ensembl Plants 39)

Genes assigned to this bin (4):
BXL3, AT5G09700, AT5G10560, XYL4

Identifier: 21.3.2.2.2.2
Parent bin: Cell wall > pectin > rhamnogalacturonan I > modification and degradation > alpha-L-arabinofuranosidase activities
